Organism: Catellatospora methionotrophica. Proteins placed by automatic annotation (unreviewed entries).

Sub-pathway: (S)-malate from fumarate
Step 1 of 1: fumarate hydratase (EC 4.2.1.2). Genes: fumC (Cme02nite_59420, A0A8J3LRK6)
  (S)-malate = fumarate + H2O [RHEA:12460]

Sub-pathway: isocitrate from oxaloacetate
Step 1 of 2: citrate synthase (unknown stereospecificity) (EC 2.3.3.16); citrate (Si)-synthase (EC 2.3.3.1). Genes: gltA (Cme02nite_19740, A0A8J3L7G1)
  oxaloacetate + acetyl-CoA + H2O = citrate + CoA + H(+) [RHEA:16845]
Step 2 of 2: aconitate hydratase (EC 4.2.1.3). Genes: Cme02nite_11030 (A0A8J3LCZ5)
  citrate = D-threo-isocitrate [RHEA:10336]

Sub-pathway: succinyl-CoA from 2-oxoglutarate (dehydrogenase route)
Step 1 of 1: dihydrolipoyllysine-residue succinyltransferase (EC 2.3.1.61); oxoglutarate dehydrogenase (succinyl-transferring) (EC 1.2.4.2). Genes: kgd (Cme02nite_41480, A0A8J3LIK0)
  N(6)-[(R)-dihydrolipoyl]-L-lysyl-[protein] + succinyl-CoA = N(6)-[(R)-S(8)-succinyldihydrolipoyl]-L-lysyl-[protein] + CoA [RHEA:15213]
  N(6)-[(R)-lipoyl]-L-lysyl-[protein] + 2-oxoglutarate + H(+) = N(6)-[(R)-S(8)-succinyldihydrolipoyl]-L-lysyl-[protein] + CO2 [RHEA:12188]

Sub-pathway: succinate from succinyl-CoA (ligase route)
Step 1 of 1: succinate--CoA ligase (ADP-forming) (EC 6.2.1.5); succinate--CoA ligase (GDP-forming) (EC 6.2.1.4). Genes: sucD (Cme02nite_16790, A0A8J3L2F7), sucC1 (Cme02nite_16780, A0A8J3PFL0)
  succinate + ATP + CoA = succinyl-CoA + ADP + phosphate [RHEA:17661]
  GTP + succinate + CoA = succinyl-CoA + GDP + phosphate [RHEA:22120]

Not placed at a step:
Other members. Genes: Cme02nite_69200 (A0A8J3PJK9)

Pathway: tricarboxylic acid cycle (carbohydrate metabolism) in Catellatospora methionotrophica.
